# Prolactin signaling pathway - Eumetopias jubatus (Steller sea lion)
KEGG pathway eju04917
Organism: Eumetopias jubatus (Steller sea lion) (Eukaryotes > Animals > Mammals > Carnivora)
Derived from the reference map by orthology, which does not show that the pathway is active here.
Class: Organismal Systems > Endocrine system

Prolactin (PRL) is a polypeptide hormone known to be involved in a wide range of biological functions including osmoregulation, lactation, reproduction, growth and development, endocrinology and metabolism, brain and behavior, and immunomodulation. PRL mediates its action through PRLR, a transmembrane protein of the hematopoietin cytokine receptor superfamily. At the protein level, the long PRLR isoform (long-R) and several short PRLR isoforms (short-R) have been detected. Acting through the long-R, PRL activates many signaling cascades including Jak2/Stat, the major cascade, Src kinase, phosphatidylinositol-3-kinase (PI3K)/AKT, and mitogen-activated protein kinase (MAPK) pathways. PRL cannot activate Jak2/Stat5 through the short-R, but can activate pathways including MAPK and PI3K pathways.

Interactions and regulation (reference wiring, genes placed by orthology)
* PRL activates PRLR.
* PRLR activates JAK2.
* JAK2 activates SHC1 group (SHC1, SHC2, SHC3, SHC4).
* SHC1 group activates SRC/114203512 [SRC] and GRB2.
* SRC/114203512 [SRC] activates PIK3CB group (PIK3CB, PIK3CA, PIK3CD, PIK3R3, PIK3R1, PIK3R2).
* PIK3CB group activates Phosphatidylinositol-3,4,5-trisphosphate.
* Phosphatidylinositol-3,4,5-trisphosphate activates AKT2 group (AKT2, AKT1, AKT3, 114203265 [AKT]).
* AKT2 group inhibits FOXO3 by phosphorylation.
* FOXO3 induces expression of GALT.
* GRB2 activates SOS2/SOS1.
* SOS2/SOS1 activates HRAS/KRAS/NRAS.
* HRAS/KRAS/NRAS activates RAF1 and MAPK9/MAPK8/MAPK10.
* MAPK9/MAPK8/MAPK10 activates MAPK12 group (MAPK12, MAPK11, MAPK13, MAPK14).
* MAPK12 group activates MAPK1/MAPK3.
* MAPK1/MAPK3 indirectly activates FOS.
* FOS induces expression of CCND1.
* RAF1 activates MAP2K1/MAP2K2 by phosphorylation.
* RAF1 activates PIK3CB group.
* RAF1 activates Phosphatidylinositol-3,4,5-trisphosphate.
* AKT2 group inhibits GSK3B by phosphorylation.
* GSK3B inhibits CCND1 by phosphorylation.
* MAP2K1/MAP2K2 activates MAPK1/MAPK3 by phosphorylation.
* JAK2 activates STAT1 group (STAT1, STAT3, STAT5B, 114201340 [STAT5A]).
* STAT1 group induces expression of CCND1, CISH, TNFSF11, ELF5, CSN2, LHCGR, ESR1/ESR2, IRF1, TH, PRLR, SLC2A2, GCK, CCND2 and INS.
* CISH inhibits PRLR.
* SOCS1 group (SOCS1, SOCS2, SOCS3, SOCS4, SOCS5, SOCS7, SOCS6) inhibits JAK2 and STAT1 group.
* TNFSF11 activates TNFRSF11A.
* TNFRSF11A indirectly activates NFKB1/RELA.
* NFKB1/RELA induces expression of CCND1.
* CGA/LHB activates LHCGR.
* LHCGR indirectly activates CYP17A1.

Genes
* TH (114220499): tyrosine 3-monooxygenase [K00501; EC 1.14.16.2]
* CYP17A1 (114205173): steroid 17-alpha-hydroxylase/17,20 lyase [K00512; EC 1.14.14.19, 1.14.14.32]
* PIK3CB (114205617): phosphatidylinositol 4,5-bisphosphate 3-kinase catalytic subunit beta isoform isoform X1 [K00922; EC 2.7.1.153]
* PIK3CA (114206954): phosphatidylinositol 4,5-bisphosphate 3-kinase catalytic subunit alpha isoform [K00922; EC 2.7.1.153]
* PIK3CD (114213130): phosphatidylinositol 4,5-bisphosphate 3-kinase catalytic subunit delta isoform isoform X1 [K00922; EC 2.7.1.153]
* GALT (114218134): galactose-1-phosphate uridylyltransferase [K00965; EC 2.7.7.12]
* NFKB1 (114199341): nuclear factor NF-kappa-B p105 subunit isoform X1 [K02580]
* PIK3R3 (114224308): phosphatidylinositol 3-kinase regulatory subunit gamma [K02649]
* PIK3R1 (114224631): phosphatidylinositol 3-kinase regulatory subunit alpha isoform X1 [K02649]
* PIK3R2 (114226659): phosphatidylinositol 3-kinase regulatory subunit beta [K02649]
* HRAS (114201560): GTPase HRas isoform X1 [K02833]
* GSK3B (114214730): glycogen synthase kinase-3 beta isoform X1 [K03083; EC 2.7.11.26]
* SOS2 (114211897): son of sevenless homolog 2 [K03099]
* SOS1 (114219700): son of sevenless homolog 1 isoform X1 [K03099]
* LHCGR (114209838): lutropin-choriogonadotropic hormone receptor [K04248]
* GRB2 (114216301): growth factor receptor-bound protein 2 [K04364]
* RAF1 (114207692): RAF proto-oncogene serine/threonine-protein kinase isoform X1 [K04366; EC 2.7.11.1]
* MAP2K1 (114206298): dual specificity mitogen-activated protein kinase kinase 1 [K04368; EC 2.7.12.2]
* MAP2K2 (114226331): dual specificity mitogen-activated protein kinase kinase 2 [K04369; EC 2.7.12.2]
* MAPK1 (114202353): mitogen-activated protein kinase 1 [K04371; EC 2.7.11.24]
* MAPK3 (114214409): mitogen-activated protein kinase 3 [K04371; EC 2.7.11.24]
* FOS (114207358): proto-oncogene c-Fos [K04379]
* MAPK9 (114201201): mitogen-activated protein kinase 9 isoform X1 [K04440; EC 2.7.11.24]
* MAPK8 (114205461): mitogen-activated protein kinase 8 isoform X1 [K04440; EC 2.7.11.24]
* MAPK10 (114224898): mitogen-activated protein kinase 10 isoform X1 [K04440; EC 2.7.11.24]
* MAPK12 (114218424): mitogen-activated protein kinase 12 [K04441; EC 2.7.11.24]
* MAPK11 (114218476): mitogen-activated protein kinase 11 [K04441; EC 2.7.11.24]
* MAPK13 (114222054): mitogen-activated protein kinase 13 isoform X1 [K04441; EC 2.7.11.24]
* MAPK14 (114222247): mitogen-activated protein kinase 14 isoform X1 [K04441; EC 2.7.11.24]
* JAK2 (114219748): tyrosine-protein kinase JAK2 isoform X1 [K04447; EC 2.7.10.2]
* 114203265: RAC-beta serine/threonine-protein kinase [K04456; EC 2.7.11.1]
* AKT2 (114203268): RAC-beta serine/threonine-protein kinase [K04456; EC 2.7.11.1]
* AKT1 (114206518): RAC-alpha serine/threonine-protein kinase isoform X1 [K04456; EC 2.7.11.1]
* AKT3 (114215523): RAC-gamma serine/threonine-protein kinase isoform X1 [K04456; EC 2.7.11.1]
* CCND1 (114220310): G1/S-specific cyclin-D1 [K04503]
* INS (114220406): insulin [K04526]
* STAT3 (114201341): signal transducer and activator of transcription 3 isoform X1 [K04692]
* SOCS1 (114219880): suppressor of cytokine signaling 1 [K04694]
* SOCS2 (114211006): suppressor of cytokine signaling 2 [K04695]
* SOCS3 (114216216): suppressor of cytokine signaling 3 [K04696]
* SOCS4 (114207489): suppressor of cytokine signaling 4 [K04697]
* SOCS5 (114209763): suppressor of cytokine signaling 5 [K04698]
* SOCS7 (114198442): suppressor of cytokine signaling 7 isoform X1 [K04699]
* SOCS6 (114208912): suppressor of cytokine signaling 6 [K04699]
* CISH (114225052): cytokine-inducible SH2-containing protein isoform X1 [K04701]
* RELA (114220346): transcription factor p65 [K04735]
* PRLR (114204831): prolactin receptor isoform X1 [K05081]
* TNFRSF11A (114208897): tumor necrosis factor receptor superfamily member 11A [K05147]
* PRL (114212615): prolactin isoform X1 [K05439]
* TNFSF11 (114211677): LOW QUALITY PROTEIN: tumor necrosis factor ligand superfamily member 11 [K05473]
* 114203512: proto-oncogene tyrosine-protein kinase Src [K05704; EC 2.7.10.2]
* SRC (114203513): proto-oncogene tyrosine-protein kinase Src [K05704; EC 2.7.10.2]
* SHC1 (114198628): SHC-transforming protein 1 isoform X1 [K06279]
* SLC2A2 (114207055): solute carrier family 2, facilitated glucose transporter member 2 isoform X1 [K07593]
* KRAS (114216565): GTPase KRas isoform X1 [K07827]
* NRAS (114207931): GTPase NRas [K07828]
* LHB (114199643): lutropin subunit beta [K08521]
* CGA (114213056): glycoprotein hormones alpha chain [K08522]
* ESR1 (114209347): estrogen receptor alpha [K08550]
* ESR2 (114200590): estrogen receptor beta [K08551]
* FOXO3 (114210013): forkhead box protein O3 [K09408]
* IRF1 (114209436): interferon regulatory factor 1 [K09444]
* CCND2 (114222473): G1/S-specific cyclin-D2 [K10151]
* STAT1 (114223921): signal transducer and activator of transcription 1-alpha/beta [K11220]
* 114201340: signal transducer and activator of transcription 5A [K11223]
* STAT5B (114201399): signal transducer and activator of transcription 5B isoform X1 [K11224]
* GCK (114202278): glucokinase isoform X1 [K12407; EC 2.7.1.2]
* ELF5 (114196934): E74-like factor 5 [K17101]
* CSN2 (114206644): beta-casein [K17107]
* SHC2 (114226321): SHC-transforming protein 2 [K17447]
* SHC3 (114219804): SHC-transforming protein 3 [K17448]
* SHC4 (114206514): SHC-transforming protein 4 [K17449]
